Arginine biosynthesis in Tichowtungia aerotolerans S-5007

Genome GCF_009905215.1 (Other_Bacteria); 11 of 12 orthologous groups present.

- ArgA, N-acetylglutamate synthase (COG1246; EC 2.3.1.1): GT409_RS01115 (WP_160626142.1, 276 aa)
- ArgJ, Glutamate N-acetyltransferase (ornithine transacetylase) (COG1364; EC 2.3.1.1;EC 2.3.1.35): GT409_RS11695 (WP_160629258.1, 395 aa)
- ArgB, N-acetylglutamate kinase (COG0548; EC 2.7.2.8): GT409_RS11690 (WP_160629257.1, 290 aa)
- ArgC, N-acetyl-gamma-glutamylphosphate reductase (COG0002; EC 1.2.1.38): GT409_RS14220 (WP_160629719.1, 350 aa)
- ArgD, Acetylornithine aminotransferase (COG4992; EC 2.6.1.11;EC 2.6.1.17): GT409_RS11495 (WP_160629225.1, 395 aa)
- ArgE, Acetylornithine deacetylase (COG0624; EC 3.5.1.16): GT409_RS05770 (WP_160627823.1, 364 aa), GT409_RS07505 (WP_160628483.1, 393 aa)
- CarA, Carbamoylphosphate synthase small subunit (COG0505; EC 6.3.5.5): GT409_RS08655 (WP_160628704.1, 367 aa)
- CarB, Carbamoylphosphate synthase large subunit (COG0458; EC 6.3.5.5): GT409_RS09170 (WP_160628802.1, 1068 aa)
- ArgF, Ornithine carbamoyltransferase (COG0078; EC 2.1.3.3): GT409_RS13550 (WP_160629595.1, 308 aa)
- ArgG, Argininosuccinate synthase (COG0137; EC 6.3.4.5): GT409_RS01135 (WP_160626146.1, 399 aa)
- ArgH, Argininosuccinate lyase (COG0165; EC 4.3.2.1): GT409_RS02900 (WP_160626767.1, 452 aa)
Not found in this genome: ArgD (COG0160)
